A KEGG organism pathway
Organism: Nitrosomonas eutropha (Prokaryotes > Bacteria > Betaproteobacteria > Nitrosomonas)
Projected from a reference pathway through KEGG orthologs, so not all of it need apply to this organism.

[Reactions]
* Propanoyl-CoA <=> Propionyladenylate. Propionyladenylate + CoA <=> AMP + Propanoyl-CoA (R00926, EC 6.2.1.1). Catalysed by acetyl-CoA synthetase: Neut_1690.
* Propionyladenylate <=> Propanoate. ATP + Propanoate <=> Diphosphate + Propionyladenylate (R01354, EC 6.2.1.1). Catalysed by acetyl-CoA synthetase: Neut_1690.
* Propanoyl phosphate <=> Propanoyl-CoA. Propanoyl-CoA + Orthophosphate <=> Propanoyl phosphate + CoA (R00921, EC 2.3.1.8). Catalysed by phosphate acetyltransferase: Neut_1995.
* Enzyme N6-(dihydrolipoyl)lysine => Enzyme N6-(lipoyl)lysine. Enzyme N6-(dihydrolipoyl)lysine + NAD+ <=> Enzyme N6-(lipoyl)lysine + NADH + H+ (R07618, EC 1.8.1.4). Catalysed by dihydrolipoyl dehydrogenase: Neut_2103, Neut_1773, Neut_1632.
* Propanoate <=> Propanoyl phosphate. ATP + Propanoate <=> ADP + Propanoyl phosphate (R01353, EC 2.7.2.1). Catalysed by acetate kinase: Neut_2086.
* Acetyl-CoA => Malonyl-CoA. ATP + Acetyl-CoA + HCO3- <=> ADP + Orthophosphate + Malonyl-CoA (R00742, EC 6.4.1.2). Catalysed by acetyl-CoA carboxylase, biotin carboxylase subunit: Neut_1899; acetyl-CoA carboxylase carboxyl transferase subunit alpha: Neut_2398; acetyl-CoA carboxylase carboxyl transferase subunit beta: Neut_1154; acetyl-CoA carboxylase biotin carboxyl carrier protein: Neut_1900.
* Succinate <=> Succinyl-CoA. ATP + Succinate + CoA <=> ADP + Orthophosphate + Succinyl-CoA (R00405, EC 6.2.1.5). Catalysed by succinyl-CoA synthetase alpha subunit: Neut_0221; succinyl-CoA synthetase beta subunit: Neut_0220.

[Compounds on the reference map, across all species]
Acetyl-CoA; Succinate; Thiamin diphosphate; Malonyl-CoA; Succinyl-CoA; beta-Alanine; Propanoyl-CoA; 2-Oxobutanoate; Glycerone phosphate; Propanoate; (S)-Lactate; 3-Oxopropanoate; (S)-Lactaldehyde; Propanal; Acrylic acid; Methylglyoxal; Propane-1,2-diol; (S)-Methylmalonyl-CoA; Propynoate; Lactoyl-CoA; Propenoyl-CoA; 3-Hydroxypropanoate; (R)-Methylmalonyl-CoA; Methylmalonate; 2-Methylcitrate; beta-Alanyl-CoA; Propanoyl phosphate; (Z)-But-2-ene-1,2,3-tricarboxylate; (2S,3R)-3-Hydroxybutane-1,2,3-tricarboxylate; Hydroxyacetone; 3-Hydroxypropionyl-CoA; Propane-1-ol; Propionyladenylate; 2-Hydroxybutanoic acid; 3-Oxopropionyl-CoA; (S)-Methylmalonate semialdehyde; Enzyme N6-(lipoyl)lysine; Enzyme N6-(dihydrolipoyl)lysine; 2-(alpha-Hydroxypropyl)thiamine diphosphate; Enzyme N6-(S-propyldihydrolipoyl)lysine; 2-Methyl-trans-aconitate

The pathway described above: Propanoate metabolism - Nitrosomonas eutropha
KEGG pathway net00640
Class: Metabolism > Carbohydrate metabolism

[Related pathways]
* Glycolysis / Gluconeogenesis; Citrate cycle (TCA cycle); Glycine, serine and threonine metabolism; Cysteine and methionine metabolism; Valine, leucine and isoleucine degradation; Pyruvate metabolism; C5-Branched dibasic acid metabolism; Pantothenate and CoA biosynthesis
